Folate biosynthesis - Heyndrickxia coagulans 2-6
KEGG pathway bck00790
Organism: Heyndrickxia coagulans 2-6 (Prokaryotes > Bacteria > Bacilli > Heyndrickxia)
Genes are placed on KEGG's reference pathway by orthology. The organism may not use every step.
Class: Metabolism > Metabolism of cofactors and vitamins

[Tetrahydrofolate biosynthesis, GTP => THF (module M00126, complete in this genome)]
1) GTP => Formamidopyrimidine nucleoside triphosphate. GTP + H2O <=> Formamidopyrimidine nucleoside triphosphate (R00428, EC 3.5.4.16). Catalysed by GTP cyclohydrolase IA: folE (BCO26_1319).
2) Formamidopyrimidine nucleoside triphosphate => 2,5-Diaminopyrimidine nucleoside triphosphate. Formamidopyrimidine nucleoside triphosphate + H2O <=> 2,5-Diaminopyrimidine nucleoside triphosphate + Formate (R05046, EC 3.5.4.16). Catalysed by GTP cyclohydrolase IA: folE.
3) 2,5-Diaminopyrimidine nucleoside triphosphate <=> 2,5-Diamino-6-(5'-triphosphoryl-3',4'-trihydroxy-2'-oxopentyl)-amino-4-oxopyrimidine (R05048, EC 3.5.4.16). Catalysed by GTP cyclohydrolase IA: folE.
4) 2,5-Diamino-6-(5'-triphosphoryl-3',4'-trihydroxy-2'-oxopentyl)-amino-4-oxopyrimidine => 7,8-Dihydroneopterin 3'-triphosphate. 7,8-Dihydroneopterin 3'-triphosphate + H2O <=> 2,5-Diamino-6-(5'-triphosphoryl-3',4'-trihydroxy-2'-oxopentyl)-amino-4-oxopyrimidine (R04639, EC 3.5.4.16). Catalysed by GTP cyclohydrolase IA: folE.
5) 7,8-Dihydroneopterin 3'-triphosphate => Dihydroneopterin phosphate. Reaction R04638. No gene is listed for this step.
6) Dihydroneopterin phosphate => 7,8-Dihydroneopterin. Reaction R04621. No gene is listed for this step.
- Alternative to steps 5-6: 7,8-Dihydroneopterin 3'-triphosphate => 7,8-Dihydroneopterin. 7,8-Dihydroneopterin 3'-triphosphate + 3 H2O <=> 7,8-Dihydroneopterin + 3 Orthophosphate (R04620, EC 3.1.3.1). Catalysed by alkaline phosphatase: BCO26_2871.
7) 7,8-Dihydroneopterin => 6-(Hydroxymethyl)-7,8-dihydropterin. 7,8-Dihydroneopterin <=> Glycolaldehyde + 6-(Hydroxymethyl)-7,8-dihydropterin (R03504, EC 4.1.2.25). Catalysed by 7,8-dihydroneopterin aldolase/epimerase/oxygenase: folB (BCO26_0063).
8) 6-(Hydroxymethyl)-7,8-dihydropterin => 6-Hydroxymethyl-7,8-dihydropterin diphosphate. ATP + 6-(Hydroxymethyl)-7,8-dihydropterin <=> AMP + 6-Hydroxymethyl-7,8-dihydropterin diphosphate (R03503, EC 2.7.6.3). Catalysed by 2-amino-4-hydroxy-6-hydroxymethyldihydropteridine diphosphokinase: BCO26_0064.
9) From the product of step 7: 6-(Hydroxymethyl)-7,8-dihydropterin => Dihydropteroate. 6-(Hydroxymethyl)-7,8-dihydropterin + 4-Aminobenzoate <=> Dihydropteroate + H2O (R03066, EC 2.5.1.15). Catalysed by dihydropteroate synthase: BCO26_0062.
10) From the product of step 8: 6-Hydroxymethyl-7,8-dihydropterin diphosphate => Dihydropteroate. 6-Hydroxymethyl-7,8-dihydropterin diphosphate + 4-Aminobenzoate <=> Diphosphate + Dihydropteroate (R03067, EC 2.5.1.15). Catalysed by dihydropteroate synthase: BCO26_0062.
11) Dihydropteroate => Dihydrofolate. ATP + Dihydropteroate + L-Glutamate <=> ADP + Orthophosphate + Dihydrofolate (R02237, EC 6.3.2.12, 6.3.2.17). Catalysed by dihydrofolate synthase / folylpolyglutamate synthase: folC (BCO26_1877).
12) Dihydrofolate <=> Tetrahydrofolate. Tetrahydrofolate + NAD+ <=> Dihydrofolate + NADH + H+ (R00936, EC 1.5.1.3). Catalysed by dihydrofolate reductase: BCO26_1246. Alternatively: Tetrahydrofolate + NADP+ <=> Dihydrofolate + NADPH + H+ (R00939, EC 1.5.1.3). Catalysed by dihydrofolate reductase: BCO26_1246.

[PreQ1 biosynthesis, GTP => 7-Aminomethyl-7-deazaguanine (module M00988, complete in this genome)]
1) GTP => Formamidopyrimidine nucleoside triphosphate. Reaction R00428 (folE), as in step 1 of module M00126.
2) Formamidopyrimidine nucleoside triphosphate => 2,5-Diaminopyrimidine nucleoside triphosphate. Reaction R05046 (folE), as in step 2 of module M00126.
3) 2,5-Diaminopyrimidine nucleoside triphosphate => 2,5-Diamino-6-(5'-triphosphoryl-3',4'-trihydroxy-2'-oxopentyl)-amino-4-oxopyrimidine. Reaction R05048 (folE), as in step 3 of module M00126.
4) 2,5-Diamino-6-(5'-triphosphoryl-3',4'-trihydroxy-2'-oxopentyl)-amino-4-oxopyrimidine => 7,8-Dihydroneopterin 3'-triphosphate. Reaction R04639 (folE), as in step 4 of module M00126.
5) 7,8-Dihydroneopterin 3'-triphosphate => 6-Carboxy-5,6,7,8-tetrahydropterin. 7,8-Dihydroneopterin 3'-triphosphate + H2O <=> 6-Carboxy-5,6,7,8-tetrahydropterin + Acetaldehyde + Triphosphate (R09959, EC 4.1.2.50). Catalysed by 6-pyruvoyltetrahydropterin/6-carboxytetrahydropterin synthase: BCO26_1068.
6) 6-Carboxy-5,6,7,8-tetrahydropterin => 7-Carboxy-7-carbaguanine. 6-Carboxy-5,6,7,8-tetrahydropterin <=> 7-Carboxy-7-carbaguanine + Ammonia (R10002, EC 4.3.99.3). Catalysed by 7-carboxy-7-deazaguanine synthase: BCO26_1069.
7) 7-Carboxy-7-carbaguanine => 7-Cyano-7-carbaguanine. 2 ATP + Ammonia + 7-Carboxy-7-carbaguanine <=> 2 AMP + 2 Diphosphate + 7-Cyano-7-carbaguanine (R09978, EC 6.3.4.20). Catalysed by 7-cyano-7-deazaguanine synthase: queC (BCO26_1940).
8) 7-Cyano-7-carbaguanine => 7-Aminomethyl-7-carbaguanine. 7-Aminomethyl-7-carbaguanine + 2 NADP+ <=> 7-Cyano-7-carbaguanine + 2 NADPH + 2 H+ (R07605, EC 1.7.1.13). Catalysed by 7-cyano-7-deazaguanine reductase: BCO26_2918.

[Further reactions]
- GTP => 2,5-Diamino-6-(5-phospho-D-ribosylamino)pyrimidin-4(3H)-one. GTP + 4 H2O <=> Formate + 2,5-Diamino-6-(5-phospho-D-ribosylamino)pyrimidin-4(3H)-one + 2 Orthophosphate (R00425, EC 3.5.4.25). Catalysed by 3,4-dihydroxy 2-butanone 4-phosphate synthase / GTP cyclohydrolase II: BCO26_2958.
- 7,8-Dihydroneopterin 3'-triphosphate => 6-Pyruvoyltetrahydropterin. 7,8-Dihydroneopterin 3'-triphosphate <=> 6-Pyruvoyltetrahydropterin + Triphosphate (R04286, EC 4.2.3.12). Catalysed by 6-pyruvoyltetrahydropterin/6-carboxytetrahydropterin synthase: BCO26_1068.
- GTP => (8S)-3',8-Cyclo-7,8-dihydroguanosine 5'-triphosphate. GTP + S-Adenosyl-L-methionine + Reduced acceptor <=> (8S)-3',8-Cyclo-7,8-dihydroguanosine 5'-triphosphate + 5'-Deoxyadenosine + L-Methionine + Acceptor (R09394, EC 4.1.99.22). Catalysed by GTP 3',8-cyclase: narA (BCO26_2018).
- (8S)-3',8-Cyclo-7,8-dihydroguanosine 5'-triphosphate => Precursor Z. (8S)-3',8-Cyclo-7,8-dihydroguanosine 5'-triphosphate + H2O <=> Precursor Z + Diphosphate (R11372, EC 4.6.1.17). Catalysed by cyclic pyranopterin monophosphate synthase: moaC (BCO26_2011).
- 7,8-Dihydroneopterin => 7,8-Dihydroxanthopterin. 7,8-Dihydroneopterin + Oxygen <=> 7,8-Dihydroxanthopterin + Formate + Glycolaldehyde (R11037, EC 1.13.11.81). Catalysed by 7,8-dihydroneopterin aldolase/epimerase/oxygenase: folB.
- 7,8-Dihydroneopterin <=> 7,8-Dihydromonapterin (R11073, EC 5.1.99.8). Catalysed by 7,8-dihydroneopterin aldolase/epimerase/oxygenase: folB.
- Dihydrofolate <=> Folate. Dihydrofolate + NAD+ <=> Folate + NADH + H+ (R02235, EC 1.5.1.3). Catalysed by dihydrofolate reductase: BCO26_1246.
- Folate => Tetrahydrofolate. Tetrahydrofolate + 2 NAD+ <=> Folate + 2 NADH + 2 H+ (R00937, EC 1.5.1.3). Catalysed by dihydrofolate reductase: BCO26_1246.
- Tetrahydrofolate <=> THF-L-glutamate. ATP + Tetrahydrofolate + L-Glutamate <=> ADP + Orthophosphate + THF-L-glutamate (R00942, EC 6.3.2.17). Catalysed by dihydrofolate synthase / folylpolyglutamate synthase: folC.
- Folate => Tetrahydrofolate. Tetrahydrofolate + 2 NADP+ <=> Folate + 2 NADPH + 2 H+ (R00940, EC 1.5.1.3). Catalysed by dihydrofolate reductase: BCO26_1246.
- Dihydrofolate <=> Folate. Dihydrofolate + NADP+ <=> Folate + NADPH + H+ (R02236, EC 1.5.1.3). Catalysed by dihydrofolate reductase: BCO26_1246.
- 7,8-Dihydrobiopterin => Tetrahydrobiopterin. Tetrahydrobiopterin + NADP+ <=> 7,8-Dihydrobiopterin + NADPH + H+ (R11765, EC 1.5.1.3). Catalysed by dihydrofolate reductase: BCO26_1246.
- THF-polyglutamate <=> THF-polyglutamate. ATP + THF-polyglutamate(n) + L-Glutamate <=> ADP + Orthophosphate + THF-polyglutamate(n+1) (R04241, EC 6.3.2.17). Catalysed by dihydrofolate synthase / folylpolyglutamate synthase: folC.

[Compounds on the reference map, across all species]
GTP; Tetrahydrofolate; 5-Phospho-alpha-D-ribose 1-diphosphate; 4-Hydroxybenzoate; Chorismate; Glycolaldehyde; Dihydrobiopterin; Tetrahydrobiopterin; Dihydrofolate; Folate; 4-Aminobenzoate; Sepiapterin; Dihydropteroate; 5,6,7,8-Tetrahydromethanopterin; 6-(Hydroxymethyl)-7,8-dihydropterin; 2,5-Diamino-6-(5-phospho-D-ribosylamino)pyrimidin-4(3H)-one; Pyrimidodiazepine; 7,8-Dihydrobiopterin; THF-polyglutamate; 6-Pyruvoyltetrahydropterin; 6-Lactoyl-5,6,7,8-tetrahydropterin; 6-Hydroxymethyl-7,8-dihydropterin diphosphate; 7,8-Dihydroneopterin; 7,8-Dihydroneopterin 3'-triphosphate; Formamidopyrimidine nucleoside triphosphate; 2,5-Diaminopyrimidine nucleoside triphosphate; Molybdopterin; Dihydroneopterin phosphate; Neopterin; 7,8-Dihydromethanopterin; 2,5-Diamino-6-(5'-triphosphoryl-3',4'-trihydroxy-2'-oxopentyl)-amino-4-oxopyrimidine; Biopterin; THF-L-glutamate; 4-Amino-4-deoxychorismate; 4a-Hydroxytetrahydrobiopterin; 7-Cyano-7-carbaguanine; 7-Aminomethyl-7-carbaguanine; Molybdoenzyme molybdenum cofactor; Precursor Z; Tetrahydrosarcinapterin; Adenylated molybdopterin; Guanylyl molybdenum cofactor; 6-Carboxy-5,6,7,8-tetrahydropterin; 7-Carboxy-7-carbaguanine; L-threo-Tetrahydrobiopterin; 4-(beta-D-Ribofuranosyl)aniline 5'-phosphate; N-[(7,8-Dihydropterin-6-yl)methyl]-4-(beta-D-ribofuranosyl)aniline 5'-phosphate; 7,8-Dihydroneopterin 2'-phosphate; 7,8-Dihydroneopterin 2',3'-cyclic phosphate; 5,6,7,8-Tetrahydromonapterin; 7,8-Dihydromonapterin; 7,8-Dihydroxanthopterin; 7,8-Dihydromonapterin 3'-triphosphate; 4-(beta-D-Ribofuranosyl)phenol 5'-phosphate; (8S)-3',8-Cyclo-7,8-dihydroguanosine 5'-triphosphate; Cytidylyl molybdenum cofactor; Thio-molybdenum cofactor; 6-(1'-Hydroxy-2'-oxopropyl)-tetrahydropterin

[Modules complete in this genome]
- Tetrahydrofolate biosynthesis, GTP => THF (M00126)
- Molybdenum cofactor biosynthesis, GTP => molybdenum cofactor (M00880)
- PreQ1 biosynthesis, GTP => 7-Aminomethyl-7-deazaguanine (M00988)

[Related pathways]
- Purine metabolism; Benzoate degradation; Phenylalanine, tyrosine and tryptophan biosynthesis; One carbon pool by folate; Methane metabolism
